93221.13 (emmamglass/ProbioticsAndWomensHealth): Glutathione metabolism
Organism: Pandoraea pulmonicola
12 reactions and 23 genes.
The model file names no subsystems; reactions are grouped by the subsystem or pathway that their identifiers have in BiGG, VMH, KEGG or MetaCyc, so a group may be only a fragment of its pathway.
Gene identifiers with a prefix, such as ppul:RO07_00330, appear to be sequence matches in KEGG and can belong to other species.

reaction | equation | compartment | EC | gene rule | PMID
Isocitrate Dehydrogenase (Nadp+) | NADP + Isocitrate -> NADPH + CO2 + 2-Oxoglutarate | cytosol | 1.1.1.42 | ppul:RO07_00330 or ppul:RO07_03220 | -
(5-Glutamyl)-peptide:amino-acid 5-glutamyltransferase | R-S-Glutathione + H2O <-> R-S-Cysteinylglycine + L-Glutamate | cytosol | 2.3.2.2 | ppul:RO07_14020 or ppul:RO07_14095 or hpaz:K756_11830 | -
Gamma-Glutamylcysteine Synthetase | L-Cysteine + ATP + L-Glutamate -> gamma-Glutamylcysteine + ADP + Phosphate + H+ | cytosol | 6.3.2.2 | ppul:RO07_08430 or fre:Franean1_2292 or erd:G7062_03675 or hcv:FTV88_0636 or ppul:RO07_23165 or ppul:RO07_10875 | -
Glutathione Synthase | ATP + Glycine + gamma-Glutamylcysteine -> ADP + Phosphate + GSH + H+ | cytosol | 6.3.2.3 | ppul:RO07_10885 | -
Glutathione Reductase (Nadph) | Oxidized glutathione + NADPH + H+ <-> NADP + 2 GSH | cytosol | 1.6.4.2, 1.8.1.7 | mzh:Mzhil_1631 or ppul:RO07_20340 | -
GLUTATHIONE PEROXIDASE 6 | H2O2 + 2 GSH -> 2 H2O + Oxidized glutathione | cytosol | 1.11.1.9 | ppul:RO07_03610 or ppul:RO07_14815 or magq:MGMAQ_1655 | -
Glutathione:L-Amino-Acid 5-Glutamyltransferase | L-Amino acid + GSH <-> (5-L-Glutamyl)-L-amino acid + Cys-Gly | cytosol | 2.3.2.2 | ppul:RO07_14020 or ppul:RO07_14095 or hpaz:K756_11830 | -
L-cysteinylglycine dipeptidase | Cys-Gly + H2O <-> Glycine + L-Cysteine | cytosol | 3.4.11.1, 3.4.11.2, 3.4.11.23 | tde:TDE0300 or ppul:RO07_14960 or ppul:RO07_00620 | -
Cytosol Aminopeptidase | R-S-Cysteinylglycine + H2O <-> R-S-Alanine + Glycine | cytosol | 3.4.11.1, 3.4.11.2, 3.4.11.23 | tde:TDE0300 or ppul:RO07_14960 or ppul:RO07_00620 | -
Glutathione Gamma-Glutamylaminopeptidase | H2O + GSH <-> L-Glutamate + Cys-Gly | cytosol | 2.3.2.2, 3.4.19.13 | ppul:RO07_14020 or ppul:RO07_14095 or hpaz:K756_11830 | -
5-OXOPROLINASE-(ATP-HYDROLYSING)-RXN | 5-Oxoproline + 2 H2O + ATP <-> ADP + Phosphate + L-Glutamate + H+ | cytosol | 3.5.2.9 | ppul:RO07_07355 | -
S-adenosylmethioninamine:cadaverine 3-aminopropyltransferase | Cadaverine + S-Adenosylmethioninamine <-> Aminopropylcadaverine + H+ + 5-Methylthioadenosine | cytosol | 2.5.1.16 | ppul:RO07_05265 or cti:RALTA_A2142 | -